C5-Branched dibasic acid metabolism in Candida tropicalis (strain ATCC MYA-3404 / T1)
Subsystem of Path2Models BMID000000141934, a genome-scale metabolic model of Candida tropicalis (strain ATCC MYA-3404 / T1). It holds 2 reactions and 3 genes.
The model assigns no subsystems; reactions are grouped by the KEGG pathway of their KEGG reaction, so a group may be only a fragment of its pathway. Arrows are two-way because the pipeline did not curate directions.

reaction | equation | compartment | EC | gene rule | PMID
pyruvate:pyruvate acetaldehydetransferase (decarboxylating) | H(+) + 2 pyruvate <-> CO(2) + 2-acetyllactate | intracellular | 2.2.1.6, 4.1.3.18 | ILV6 [CTRG_00181] or ILV2 [CTRG_02411] | -
(2R,3S)-3-methylmalate:NAD+ oxidoreductase | NADH(2-) + CO(2) + 2-oxobutanoate <-> D-erythro-3-methylmalate(2-) + NAD(+) | intracellular | 1.1.1.85, 1.1.1.n5 | LEU2 [CTRG_04924] | -

Genes: LEU2, ILV6, ILV2